Organism: Beta vulgaris
Source: MapMan bin assignment (PLAZA 5.0)

Group-II intron (11):
EL10Ac1g00466, EL10Ac1g00894, EL10Ac2g04549, EL10Ac2g04554, EL10Ac5g11424, EL10Ac6g13095, EL10Ac6g13705, EL10Ac6g15648, EL10Ac8g18963, EL10Ac9g20788, EL10As2g23210

Factor (1):
EL10Ac8g18678

Factor (1):
EL10Ac3g07441

Factor (1):
EL10Ac9g21818

Factor (1):
EL10Ac3g05821

Factor (1):
EL10Ac6g13256

MapMan bin: RNA processing > organelle machinery > pre-mRNA splicing > plastidial RNA splicing
Identifier: 16.11.4.1
Parent bin: RNA processing > organelle machinery > pre-mRNA splicing
Child terms with annotated genes: RNA processing > organelle machinery > pre-mRNA splicing > plastidial RNA splicing > group-II intron splicing (11); RNA processing > organelle machinery > pre-mRNA splicing > plastidial RNA splicing > splicing factor (CFM2) (1); RNA processing > organelle machinery > pre-mRNA splicing > plastidial RNA splicing > splicing factor (CFM3) (1); RNA processing > organelle machinery > pre-mRNA splicing > plastidial RNA splicing > splicing factor (OTP51) (1); RNA processing > organelle machinery > pre-mRNA splicing > plastidial RNA splicing > splicing factor (OTP70) (1); RNA processing > organelle machinery > pre-mRNA splicing > plastidial RNA splicing > splicing factor (HPE1) (1)
